Dopaminergic synapse - Macaca nemestrina (pig-tailed macaque)
KEGG pathway mni04728
Organism: Macaca nemestrina (pig-tailed macaque) (Eukaryotes > Animals > Mammals > Primates)
Projected from a reference pathway through KEGG orthologs, so not all of it need apply to this organism.
Class: Organismal Systems > Nervous system

[Interactions and regulation (reference wiring, genes placed by orthology)]
- Dopamine activates DRD2, DRD1, DRD5 and DRD3/DRD4.
- DRD2 indirectly inhibits TH.
- DRD5 activates GNAQ and GNAL/105470577 [GNAS]/105470579 [GNAS].
- GNAL/105470577 [GNAS]/105470579 [GNAS] activates ADCY5.
- ADCY5 activates 3',5'-Cyclic AMP.
- 3',5'-Cyclic AMP activates PRKACB/PRKACG/PRKACA.
- PRKACB/PRKACG/PRKACA activates CREB1 group (CREB1, ATF2, ATF4, CREB3L2, CREB3L1, CREB3, CREB3L3, CREB3L4, CREB5, ATF6B), PPP1R1B, CACNA1C/CACNA1D, GRIN2A/GRIN2B and GRIA1 group (GRIA1, GRIA2, GRIA3, GRIA4) by phosphorylation.
- PRKACB/PRKACG/PRKACA indirectly activates MAPK14 group (MAPK14, MAPK13, MAPK11, MAPK12, MAPK10, MAPK9, MAPK8).
- PRKACB/PRKACG/PRKACA inhibits 105483300 [SCN1A] by phosphorylation.
- MAPK14 group activates FOS.
- PPP1R1B inhibits PPP1CA/PPP1CB/PPP1CC.
- PPP1CA/PPP1CB/PPP1CC inhibits CACNA1C/CACNA1D, GRIN2A/GRIN2B and GRIA1 group by dephosphorylation.
- GNAQ activates PLCB3 group (PLCB3, PLCB4, PLCB1, PLCB2).
- PLCB3 group activates D-myo-Inositol 1,4,5-trisphosphate and Diacylglycerol.
- D-myo-Inositol 1,4,5-trisphosphate activates ITPR1/ITPR2/ITPR3.
- Diacylglycerol activates PRKCA/PRKCB/PRKCG.
- PRKCA/PRKCB/PRKCG activates FOS.
- DRD1 activates GNAQ and GNAL/105470577 [GNAS]/105470579 [GNAS].
- DRD1 binds CALY.
- DRD2 activates SLC6A3.
- DRD2 activates GNAI1 group (GNAI1, GNAI3, GNAI2, GNAO1, GNB1, GNB2, GNB3, GNB4, GNB5, GNG2, GNG3, GNG4, GNG5, GNG7, GNG8, GNG10, GNG11, GNG12, GNG13, GNGT1, GNGT2, 105463427 [GNG5]) and the complex of ARRB1/ARRB2 + PPP2CA group (PPP2CA, PPP2CB, PPP2R1B, PPP2R1A, PPP2R2B, PPP2R2D, PPP2R2A, PPP2R2C, PPP2R3A, PPP2R3C, PPP2R3B, PPP2R5C, PPP2R5B, PPP2R5E, PPP2R5D, PPP2R5A).
- GNAI1 group activates KCNJ3 group (KCNJ3, KCNJ6, KCNJ9, KCNJ5) and PLCB3 group.
- GNAI1 group inhibits CACNA1A/CACNA1B, 105483300 [SCN1A] and ADCY5.
- DRD3/DRD4 activates GNAI1 group.
- Calcium cation activates CALM2 group (CALM2, CALM1, CALM3, CALML4, CALML3, CALML5, CALML6, 105483519 [CALM], 105492388 [CALM]), PRKCA/PRKCB/PRKCG and CREB1 group.
- CALM2 group activates PPP3CB/PPP3CC/PPP3CA and CAMK2G group (CAMK2G, CAMK2A, CAMK2D, CAMK2B).
- PPP3CB/PPP3CC/PPP3CA inhibits PPP1R1B and CACNA1C/CACNA1D by dephosphorylation.
- PPP2CA group inhibits AKT3/AKT1/AKT2 by dephosphorylation.
- AKT3/AKT1/AKT2 inhibits GSK3A/GSK3B by phosphorylation.
- GSK3A/GSK3B indirectly inhibits GRIN2A/GRIN2B and the complex of KIF5A/KIF5B/KIF5C + GRIA1 group.
- GSK3A/GSK3B indirectly activates the complex of CLOCK + BMAL1.

[Genes]
- MAOA (105463379): amine oxidase [flavin-containing] A [K00274; EC 1.4.3.4]
- MAOB (105463385): amine oxidase [flavin-containing] B isoform X1 [K00274; EC 1.4.3.4]
- TH (105469782): tyrosine 3-monooxygenase isoform X1 [K00501; EC 1.14.16.2]
- LRRC51 (105468691): transmembrane O-methyltransferase isoform X1 [K00545; EC 2.1.1.6]
- COMT (105480715): catechol O-methyltransferase [K00545; EC 2.1.1.6]
- DDC (105492377): aromatic-L-amino-acid decarboxylase [K01593; EC 4.1.1.28, 4.1.1.105]
- CALM2 (105464979): calmodulin-2 [K02183]
- CALM1 (105467562): calmodulin-1 isoform X1 [K02183]
- CALM3 (105478585): calmodulin-3 isoform X1 [K02183]
- 105483519: calmodulin-like [K02183]
- CALML4 (105488029): LOW QUALITY PROTEIN: calmodulin-like protein 4 [K02183]
- 105492388: calmodulin-like [K02183]
- CALML3 (105494378): calmodulin-like protein 3 [K02183]
- CALML5 (105494380): calmodulin-like protein 5 [K02183]
- CALML6 (105496718): calmodulin-like protein 6 isoform X1 [K02183]
- CLOCK (105463534): circadian locomoter output cycles protein kaput isoform X1 [K02223; EC 2.3.1.48]
- BMAL1 (105486906): aryl hydrocarbon receptor nuclear translocator-like protein 1 [K02296]
- PRKCA (105469029): protein kinase C alpha type isoform X1 [K02677; EC 2.7.11.13]
- GSK3B (105470323): glycogen synthase kinase-3 beta isoform X1 [K03083; EC 2.7.11.26]
- PPP2R1B (105493624): serine/threonine-protein phosphatase 2A 65 kDa regulatory subunit A beta isoform isoform X1 [K03456]
- PPP2R1A (105497074): serine/threonine-protein phosphatase 2A 65 kDa regulatory subunit A alpha isoform [K03456]
- DRD1 (105480914): D(1A) dopamine receptor [K04144]
- DRD2 (105493586): D(2) dopamine receptor isoform X1 [K04145]
- DRD3 (105470374): dopamine receptor D3 [K04146]
- DRD4 (105494142): dopamine receptor D4 [K04147]
- CACNA1A (105499905): voltage-dependent calcium channel P/Q type alpha-1A [K04344]
- PRKACB (105482741): cAMP-dependent protein kinase catalytic subunit beta isoform X1 [K04345; EC 2.7.11.11]
- PRKACG (105491778): cAMP-dependent protein kinase catalytic subunit gamma [K04345; EC 2.7.11.11]
- PRKACA (105498103): cAMP-dependent protein kinase catalytic subunit alpha isoform X1 [K04345; EC 2.7.11.11]
- GNG12 (105498434): guanine nucleotide-binding protein G(I)/G(S)/G(O) subunit gamma-12 [K04347]
- PPP3CB (105466019): serine/threonine-protein phosphatase 2B catalytic subunit beta isoform isoform X1 [K04348; EC 3.1.3.16]
- PPP3CC (105482080): serine/threonine-protein phosphatase 2B catalytic subunit gamma isoform isoform X1 [K04348; EC 3.1.3.16]
- PPP3CA (105486352): serine/threonine-protein phosphatase 2B catalytic subunit alpha isoform isoform X1 [K04348; EC 3.1.3.16]
- PPP2R2B (105466919): serine/threonine-protein phosphatase 2A 55 kDa regulatory subunit B beta isoform isoform X1 [K04354]
- PPP2R2D (105470886): serine/threonine-protein phosphatase 2A 55 kDa regulatory subunit B delta isoform isoform X1 [K04354]
- PPP2R2A (105482032): serine/threonine-protein phosphatase 2A 55 kDa regulatory subunit B alpha isoform isoform X1 [K04354]
- PPP2R2C (105483910): protein phosphatase 2, regulatory subunit B, gamma isoform X1 [K04354]
- ATF4 (105464416): cyclic AMP-dependent transcription factor ATF-4 [K04374]
- FOS (105495778): proto-oncogene c-Fos [K04379]
- PPP2CA (105467143): serine/threonine-protein phosphatase 2A catalytic subunit alpha isoform isoform X1 [K04382; EC 3.1.3.16]
- PPP2CB (105481960): serine/threonine-protein phosphatase 2A catalytic subunit beta isoform isoform X1 [K04382; EC 3.1.3.16]
- ARRB1 (105468761): beta-arrestin-1 isoform X1 [K04439]
- ARRB2 (105472261): beta-arrestin-2 isoform X3 [K04439]
- MAPK10 (105479668): mitogen-activated protein kinase 10 isoform X1 [K04440; EC 2.7.11.24]
- MAPK9 (105484084): mitogen-activated protein kinase 9 [K04440; EC 2.7.11.24]
- MAPK8 (105486663): mitogen-activated protein kinase 8 isoform X1 [K04440; EC 2.7.11.24]
- MAPK14 (105474512): mitogen-activated protein kinase 14 isoform X1 [K04441; EC 2.7.11.24]
- MAPK13 (105474514): mitogen-activated protein kinase 13 isoform X1 [K04441; EC 2.7.11.24]
- MAPK11 (105489757): mitogen-activated protein kinase 11 [K04441; EC 2.7.11.24]
- MAPK12 (105489758): mitogen-activated protein kinase 12 isoform X1 [K04441; EC 2.7.11.24]
- ATF2 (105483203): cyclic AMP-dependent transcription factor ATF-2 isoform X1 [K04450]
- AKT3 (105474669): RAC-gamma serine/threonine-protein kinase isoform X1 [K04456; EC 2.7.11.1]
- AKT1 (105489842): RAC-alpha serine/threonine-protein kinase [K04456; EC 2.7.11.1]
- AKT2 (105495343): RAC-beta serine/threonine-protein kinase isoform X1 [K04456; EC 2.7.11.1]
- CAMK2G (105466008): calcium/calmodulin-dependent protein kinase type II subunit gamma isoform X1 [K04515; EC 2.7.11.17]
- CAMK2A (105466870): calcium/calmodulin-dependent protein kinase type II subunit alpha isoform X1 [K04515; EC 2.7.11.17]
- CAMK2D (105486221): calcium/calmodulin-dependent protein kinase type II subunit delta isoform X5 [K04515; EC 2.7.11.17]
- CAMK2B (105494213): calcium/calmodulin-dependent protein kinase type II subunit beta isoform X1 [K04515; EC 2.7.11.17]
- GNAO1 (105494072): guanine nucleotide-binding protein G(o) subunit alpha isoform X1 [K04534]
- GNB1 (105496719): guanine nucleotide-binding protein G(I)/G(S)/G(T) subunit beta-1 [K04536]
- GNB2 (105497010): guanine nucleotide-binding protein G(I)/G(S)/G(T) subunit beta-2 [K04537]
- GNB4 (105489969): guanine nucleotide-binding protein subunit beta-4 [K04538]
- GNB5 (105490201): guanine nucleotide-binding protein subunit beta-5 [K04539]
- GNG3 (105469457): guanine nucleotide-binding protein G(I)/G(S)/G(O) subunit gamma-3 isoform X1 [K04540]
- GNG4 (105474606): guanine nucleotide-binding protein G(I)/G(S)/G(O) subunit gamma-4 [K04541]
- 105463427: guanine nucleotide-binding protein G(I)/G(S)/G(O) subunit gamma-5 [K04542]
- GNG5 (112426886): guanine nucleotide-binding protein G(I)/G(S)/G(O) subunit gamma-5 [K04542]
- GNG7 (105485776): guanine nucleotide-binding protein G(I)/G(S)/G(O) subunit gamma-7 [K04543]
- GNG8 (105478587): guanine nucleotide-binding protein G(I)/G(S)/G(O) subunit gamma-8 [K04544]
- GNG10 (105481072): guanine nucleotide-binding protein G(I)/G(S)/G(O) subunit gamma-10 [K04545]
- GNG11 (105475520): guanine nucleotide-binding protein G(I)/G(S)/G(O) subunit gamma-11 [K04546]
- GNG13 (112427422): guanine nucleotide-binding protein G(I)/G(S)/G(O) subunit gamma-13 [K04547]
- GNGT1 (105475518): guanine nucleotide-binding protein G(T) subunit gamma-T1 [K04548]
- GNGT2 (105472342): guanine nucleotide-binding protein G(I)/G(S)/G(O) subunit gamma-T2 [K04549]
- GNAI1 (105475385): guanine nucleotide-binding protein G(i) subunit alpha-1 isoform X1 [K04630]
- GNAI3 (105479273): LOW QUALITY PROTEIN: guanine nucleotide-binding protein G(k) subunit alpha [K04630]
- GNAI2 (105480474): guanine nucleotide-binding protein G(i) subunit alpha-2 isoform X1 [K04630]
- 105470577: guanine nucleotide-binding protein G(s) subunit alpha isoforms XLas isoform X1 [K04632]
- 105470579: neuroendocrine secretory protein 55 [K04632]
- GNAL (105478963): guanine nucleotide-binding protein G(olf) subunit alpha [K04633]
- GNAQ (105498714): guanine nucleotide-binding protein G(q) subunit alpha [K04634]
- 105483300: voltage-gated sodium channel type I alpha [K04833]
- CACNA1B (105472007): voltage-dependent calcium channel N type alpha-1B [K04849]
- CACNA1C (105484109): voltage-dependent L-type calcium channel subunit alpha-1C isoform X2 [K04850]
- CACNA1D (105480573): voltage-dependent L-type calcium channel subunit alpha-1D isoform X1 [K04851]
- ITPR1 (105477623): inositol 1,4,5-trisphosphate receptor type 1 isoform X1 [K04958]
- ITPR2 (105492154): inositol 1,4,5-trisphosphate receptor type 2 isoform X1 [K04959]
- ITPR3 (105474470): inositol 1,4,5-trisphosphate receptor type 3 [K04960]
- KCNJ3 (105493235): G protein-activated inward rectifier potassium channel 1 isoform X1 [K04997]
- KCNJ5 (105476215): G protein-activated inward rectifier potassium channel 4 isoform X1 [K04999]
- KCNJ6 (105472642): G protein-activated inward rectifier potassium channel 2 isoform X1 [K05000]
- KCNJ9 (105498162): LOW QUALITY PROTEIN: G protein-activated inward rectifier potassium channel 3 [K05002]
- SLC6A3 (105464564): sodium-dependent dopamine transporter [K05036]
- GRIA1 (105482410): glutamate receptor 1 [K05197]
- GRIA2 (105488623): glutamate receptor 2 [K05198]
- GRIA3 (105468430): glutamate receptor 3 [K05199]
- GRIA4 (105493681): glutamate receptor 4 [K05200]
- GRIN2A (105467787): glutamate receptor ionotropic, NMDA 2A isoform X1 [K05209]
- GRIN2B (105481967): glutamate receptor ionotropic, NMDA 2B isoform X1 [K05210]
- DRD5 (105465858): dopamine receptor D5 [K05840]
- PLCB3 (105469511): 1-phosphatidylinositol 4,5-bisphosphate phosphodiesterase beta-3 [K05858; EC 3.1.4.11]
- PLCB4 (105481530): 1-phosphatidylinositol 4,5-bisphosphate phosphodiesterase beta-4 isoform X1 [K05858; EC 3.1.4.11]
- PLCB1 (105481533): 1-phosphatidylinositol 4,5-bisphosphate phosphodiesterase beta-1 isoform X1 [K05858; EC 3.1.4.11]
- PLCB2 (105492354): 1-phosphatidylinositol 4,5-bisphosphate phosphodiesterase beta-2 isoform X1 [K05858; EC 3.1.4.11]
- CREB1 (105468005): cyclic AMP-responsive element-binding protein 1 isoform X1 [K05870]
- PPP1CA (105469672): serine/threonine-protein phosphatase PP1-alpha catalytic subunit [K06269; EC 3.1.3.16]
- PPP1CB (105479729): serine/threonine-protein phosphatase PP1-beta catalytic subunit [K06269; EC 3.1.3.16]
- PPP1CC (105493733): serine/threonine-protein phosphatase PP1-gamma catalytic subunit [K06269; EC 3.1.3.16]
- GNB3 (105484206): guanine nucleotide-binding protein G(I)/G(S)/G(T) subunit beta-3 [K07825]
- GNG2 (105481826): guanine nucleotide-binding protein G(I)/G(S)/G(O) subunit gamma-2 [K07826]
- ADCY5 (105470270): adenylate cyclase type 5 [K08045; EC 4.6.1.1]
- SLC18A2 (105467456): synaptic vesicular amine transporter isoform X1 [K08155]
- SLC18A1 (105482119): chromaffin granule amine transporter isoform X1 [K08155]
- GSK3A (105495267): glycogen synthase kinase-3 alpha [K08822; EC 2.7.11.26]
- CREB5 (105475779): cyclic AMP-responsive element-binding protein 5 isoform X1 [K09047]
- CREB3L2 (105471318): cyclic AMP-responsive element-binding protein 3-like protein 2 isoform X1 [K09048]
- CREB3L1 (105471659): cyclic AMP-responsive element-binding protein 3-like protein 1 isoform X3 [K09048]
- CREB3 (105485736): cyclic AMP-responsive element-binding protein 3 [K09048]
- CREB3L3 (105487183): cyclic AMP-responsive element-binding protein 3-like protein 3 [K09048]
- CREB3L4 (105497957): cyclic AMP-responsive element-binding protein 3-like protein 4 isoform X1 [K09048]
- ATF6B (105497591): cyclic AMP-dependent transcription factor ATF-6 beta isoform X1 [K09049]
- KIF5A (105474097): kinesin heavy chain [K10396; EC 5.6.1.3]
- KIF5B (105479932): kinesin-1 heavy chain [K10396; EC 5.6.1.3]
- KIF5C (105492692): kinesin heavy chain [K10396; EC 5.6.1.3]
- PPP2R3A (105469910): serine/threonine-protein phosphatase 2A regulatory subunit B'' subunit alpha [K11583]
- PPP2R3C (105477973): serine/threonine-protein phosphatase 2A regulatory subunit B'' subunit gamma isoform X1 [K11583]
- PPP2R3B (105478255): LOW QUALITY PROTEIN: serine/threonine-protein phosphatase 2A regulatory subunit B'' subunit beta [K11583]
- PPP2R5C (105467393): LOW QUALITY PROTEIN: serine/threonine-protein phosphatase 2A 56 kDa regulatory subunit gamma isoform [K11584]
- PPP2R5B (105469541): serine/threonine-protein phosphatase 2A 56 kDa regulatory subunit beta isoform [K11584]
- PPP2R5E (105473681): serine/threonine-protein phosphatase 2A 56 kDa regulatory subunit epsilon isoform isoform X1 [K11584]
- PPP2R5D (105489585): serine/threonine-protein phosphatase 2A 56 kDa regulatory subunit delta isoform [K11584]
- PPP2R5A (105493556): serine/threonine-protein phosphatase 2A 56 kDa regulatory subunit alpha isoform isoform X1 [K11584]
- CALY (105471198): neuron-specific vesicular protein calcyon [K15493]
- PPP1R1B (105472249): protein phosphatase 1 regulatory subunit 1B isoform X2 [K15494]
- PRKCB (105485029): protein kinase C beta type isoform X1 [K19662; EC 2.7.11.13]
- PRKCG (105497021): protein kinase C gamma type [K19663; EC 2.7.11.13]
